PTH2R
Organism: Gallus gallus

Ligands in cell-cell communication lists:
1. PTH (Parathyroid hormone): listed by ConnectomeDB2025; inferred from the human pair; PMID 12947048, 31594997, 9108031, 7797535, 9482662
2. PTHLH (Parathyroid hormone-related protein): listed by ConnectomeDB2025; inferred from the human pair; PMID 8702701, 9108031